Taurine and hypotaurine metabolism - Neomoorella humiferrea
KEGG pathway mhui00430
Organism: Neomoorella humiferrea (Prokaryotes > Bacteria > Clostridia > Neomoorella)
Derived from the reference map by orthology, which does not show that the pathway is active here.
Only part of this genome's gene assignments is listed here.
Class: Metabolism > Metabolism of other amino acids

Phosphate acetyltransferase-acetate kinase pathway, acetyl-CoA => acetate (module M00579, complete in this genome):
1. Acetyl-CoA <=> Acetyl phosphate. Acetyl-CoA + Orthophosphate <=> CoA + Acetyl phosphate (R00230, EC 2.3.1.8). Catalysed by putative phosphotransacetylase: pduL_1 (MHLNE_08580), pduL_2 (MHLNE_12480), pduL_3 (MHLNE_24990).
2. Acetyl phosphate <=> Acetate. ATP + Acetate <=> ADP + Acetyl phosphate (R00315, EC 2.7.2.1). Catalysed by acetate kinase: ackA (MHLNE_09530).

Modules complete in this genome:
Phosphate acetyltransferase-acetate kinase pathway, acetyl-CoA => acetate (M00579)
